Organism: Solanum tuberosum
Source: MapMan bin assignment (Mercator4 v7, UniTato)

Genes assigned to this bin (2):
- Soltu.DM.02G010930
- Soltu.DM.02G020790

MapMan bin: RNA homeostasis > mRNA silencing > miRNA pathway > miRNA biogenesis > regulatory RNA helicase *(SMA1)
Identifier: 16.5.1.1.3
Parent bin: RNA homeostasis > mRNA silencing > miRNA pathway > miRNA biogenesis
